Protein ubiquitination in Trichoderma gamsii

Class: Protein modification. Proteins placed by automatic annotation (unreviewed entries).

Other members. Genes: TGAM01_v201053 (A0A0W7VKH8), TGAM01_v205969 (A0A0W7VWC3), TGAM01_v203027 (A0A0W7VYA7), TGAM01_v205802 (A0A0W7W201), TGAM01_v210392 (A0A2P4Z8V2), TGAM01_v209869 (A0A2P4ZAE4), TGAM01_v208382 (A0A2P4ZEI3), TGAM01_v208267 (A0A2P4ZES8), TGAM01_v207951 (A0A2P4ZFW2), TGAM01_v207806 (A0A2P4ZG70), TGAM01_v205141 (A0A2P4ZPG7), TGAM01_v204092 (A0A2P4ZSB9), TGAM01_v203124 (A0A2P4ZUM1), TGAM01_v200602 (A0A2P5A108), TGAM01_v200039 (A0A2P5A264), TGAM01_v200365 (A0A2P5A344)
